Aminoacyl-tRNA biosynthesis - Halomonas litopenaei
KEGG pathway hlb00970
Organism: Halomonas litopenaei (Prokaryotes > Bacteria > other Gammaproteobacteria > Halomonas)
Projected from a reference pathway through KEGG orthologs, so not all of it need apply to this organism.
Only part of this genome's gene assignments is listed here.
Class: Genetic Information Processing > Translation

Reactions
  L-Tyrosine => L-Tyrosyl-tRNA(Tyr). ATP + L-Tyrosine + tRNA(Tyr) <=> AMP + Diphosphate + L-Tyrosyl-tRNA(Tyr) (R02918, EC 6.1.1.1). Catalysed by tyrosyl-tRNA synthetase: tyrS (ACS8MR_19130).
  L-Arginine => L-Arginyl-tRNA(Arg). ATP + L-Arginine + tRNA(Arg) <=> AMP + Diphosphate + L-Arginyl-tRNA(Arg) (R03646, EC 6.1.1.19). Catalysed by arginyl-tRNA synthetase: argS (ACS8MR_17370).
  L-Asparaginyl-tRNA(Asn) => L-Aspartyl-tRNA(Asn). L-Asparaginyl-tRNA(Asn) + L-Glutamate + Orthophosphate + ADP <=> L-Aspartyl-tRNA(Asn) + L-Glutamine + ATP + H2O (R04212, EC 6.3.5.6). Catalysed by aspartyl-tRNA(Asn)/glutamyl-tRNA(Gln) amidotransferase subunit B: gatB (ACS8MR_12940); aspartyl-tRNA(Asn)/glutamyl-tRNA(Gln) amidotransferase subunit C: gatC (ACS8MR_12930).
  Glutaminyl-tRNA => L-Glutamyl-tRNA(Gln). Glutaminyl-tRNA + L-Glutamate + Orthophosphate + ADP <=> L-Glutamyl-tRNA(Gln) + L-Glutamine + ATP + H2O (R03905, EC 6.3.5.7). Catalysed by aspartyl-tRNA(Asn)/glutamyl-tRNA(Gln) amidotransferase subunit B: gatB; aspartyl-tRNA(Asn)/glutamyl-tRNA(Gln) amidotransferase subunit C: gatC.
  Glycine => Glycyl-tRNA(Gly). ATP + Glycine + tRNA(Gly) <=> AMP + Diphosphate + Glycyl-tRNA(Gly) (R03654, EC 6.1.1.14). Catalysed by glycyl-tRNA synthetase alpha chain: glyQ (ACS8MR_00190).
  L-Lysine => L-Lysyl-tRNA. ATP + L-Lysine + tRNA(Lys) <=> AMP + Diphosphate + L-Lysyl-tRNA (R03658, EC 6.1.1.6). Catalysed by lysyl-tRNA synthetase, class II: lysS (ACS8MR_02455).
  L-Serine => L-Seryl-tRNA(Ser). ATP + L-Serine + tRNA(Ser) <=> AMP + Diphosphate + L-Seryl-tRNA(Ser) (R03662, EC 6.1.1.11). Catalysed by seryl-tRNA synthetase: serS (ACS8MR_05215).
  L-Tryptophan => L-Tryptophanyl-tRNA(Trp). ATP + L-Tryptophan + tRNA(Trp) <=> AMP + Diphosphate + L-Tryptophanyl-tRNA(Trp) (R03664, EC 6.1.1.2). Catalysed by tryptophanyl-tRNA synthetase: trpS (ACS8MR_17665).
  L-Glutamate => L-Glutamyl-tRNA(Glu). tRNA(Glu) + L-Glutamate + ATP <=> L-Glutamyl-tRNA(Glu) + Diphosphate + AMP (R05578, EC 6.1.1.17). Catalysed by glutamyl-tRNA synthetase: gltX (ACS8MR_14525).
  L-Serine => L-Seryl-tRNA(Sec). ATP + L-Serine + tRNA(Sec) <=> AMP + Diphosphate + L-Seryl-tRNA(Sec) (R08218, EC 6.1.1.11). Catalysed by seryl-tRNA synthetase: serS.
